Cell cycle organisation > cytokinesis > cell-plate formation > phragmoplastin (DRP1)
Avicennia marina, MapMan bin assignment (PLAZA 5.0)

Identifier: 13.4.2.6
Parent bin: Cell cycle organisation > cytokinesis > cell-plate formation

Genes assigned to this bin (6):
MSTRG.17342, MSTRG.20660, MSTRG.20903, MSTRG.2124, MSTRG.28129, MSTRG.4965
